Riboflavin biosynthesis in Pseudonocardia petroleophila

Class: Cofactor biosynthesis. Proteins placed by automatic annotation (unreviewed entries).

Sub-pathway: 2-hydroxy-3-oxobutyl phosphate from D-ribulose 5-phosphate
Step 1 of 1: 3,4-dihydroxy-2-butanone-4-phosphate synthase (EC 4.1.99.12). Genes: ribB (H6H00_19670, A0A7G7MCD5), ribB (H6H00_08495, A0A7G7MRQ2)
  D-ribulose 5-phosphate = (2S)-2-hydroxy-3-oxobutyl phosphate + formate + H(+) [RHEA:18457]
Step 1 of 1: 3,4-dihydroxy-2-butanone-4-phosphate synthase (EC 4.1.99.12); GTP cyclohydrolase II (EC 3.5.4.25). Genes: ribBA (H6H00_19360, A0A7G7MC80), ribBA (H6H00_08210, A0A7G7MM76), ribBA (H6H00_22775, A0A7G7MSL7)
  D-ribulose 5-phosphate = (2S)-2-hydroxy-3-oxobutyl phosphate + formate + H(+) [RHEA:18457]
  GTP + 4 H2O = 2,5-diamino-6-hydroxy-4-(5-phosphoribosylamino)-pyrimidine + formate + 2 phosphate + 3 H(+) [RHEA:23704]

Sub-pathway: riboflavin from 2-hydroxy-3-oxobutyl phosphate and 5-amino-6-(D-ribitylamino)uracil
Step 1 of 2: 6,7-dimethyl-8-ribityllumazine synthase (EC 2.5.1.78). Genes: ribH (H6H00_22780, A0A7G7MDX9)
  (2S)-2-hydroxy-3-oxobutyl phosphate + 5-amino-6-(D-ribitylamino)uracil = 6,7-dimethyl-8-(1-D-ribityl)lumazine + phosphate + 2 H2O + H(+) [RHEA:26152]
